# alpha-Linolenic acid metabolism - Pengzhenrongella phosphoraccumulans
KEGG pathway pphp00592
Organism: Pengzhenrongella phosphoraccumulans (Prokaryotes > Bacteria > Actinomycetota > Pengzhenrongella)
Derived from the reference map by orthology, which does not show that the pathway is active here.
Class: Metabolism > Lipid metabolism

Reactions:
OPC8-CoA => trans-2-Enoyl-OPC8-CoA. OPC8-CoA + FAD <=> trans-2-Enoyl-OPC8-CoA + FADH2 (R07888, EC 1.3.3.6). Catalysed by acyl-CoA oxidase: VTA80_07820.
3-Oxo-OPC8-CoA => OPC6-CoA. OPC6-CoA + Acetyl-CoA <=> CoA + 3-Oxo-OPC8-CoA (R07891, EC 2.3.1.16). Catalysed by acetyl-CoA acyltransferase: VTA80_02195.
OPC6-CoA => trans-2-Enoyl-OPC6-CoA. OPC6-CoA + FAD <=> trans-2-Enoyl-OPC6-CoA + FADH2 (R07892, EC 1.3.3.6). Catalysed by acyl-CoA oxidase: VTA80_07820.
3-Oxo-OPC6-CoA => OPC4-CoA. OPC4-CoA + Acetyl-CoA <=> CoA + 3-Oxo-OPC6-CoA (R07895, EC 2.3.1.16). Catalysed by acetyl-CoA acyltransferase: VTA80_02195.
OPC4-CoA => trans-2-Enoyl-OPC4-CoA. OPC4-CoA + FAD <=> trans-2-Enoyl-OPC4-CoA + FADH2 (R07896, EC 1.3.3.6). Catalysed by acyl-CoA oxidase: VTA80_07820.
3-Oxo-OPC4-CoA => (+)-7-Isojasmonic acid CoA. (+)-7-Isojasmonic acid CoA + Acetyl-CoA <=> CoA + 3-Oxo-OPC4-CoA (R07899, EC 2.3.1.16). Catalysed by acetyl-CoA acyltransferase: VTA80_02195.
